Organism: Sphingobacterium corticibacter. Proteins placed by automatic annotation (unreviewed entries).

Sub-pathway: IMP from hypoxanthine
Step 1 of 1: hypoxanthine phosphoribosyltransferase (EC 2.4.2.8). Genes: hpt (DC487_15300, A0A2T8HFB9)
  GMP + diphosphate = guanine + 5-phospho-alpha-D-ribose 1-diphosphate [RHEA:25424]
  IMP + diphosphate = hypoxanthine + 5-phospho-alpha-D-ribose 1-diphosphate [RHEA:17973]

Pathway: IMP biosynthesis via salvage pathway (purine metabolism) in Sphingobacterium corticibacter.
